Siroheme biosynthesis in Hymenobacter metallicola

Class: Porphyrin-containing compound metabolism. Proteins placed by automatic annotation (unreviewed entries).

Sub-pathway: sirohydrochlorin from precorrin-2
Step 1 of 1: precorrin-2 dehydrogenase (EC 1.3.1.76). Genes: E5K02_19345 (A0A4Z0Q3P6)
  precorrin-2 + NAD(+) = sirohydrochlorin + NADH + 2 H(+) [RHEA:15613]
